One subsystem of AGORA2 Prevotella aurantiaca JCM 15754, a genome-scale metabolic model of Prevotella aurantiaca JCM 15754, version 2.01: 6 reactions and 4 genes.
Reactions are grouped by the subsystem they have in other AGORA2 strains.

1. 5-deoxyadenosine nuclosidase
   5-Deoxyadenosine + H2O -> 5-deoxyribose + Adenine  (cytoplasm)

2. arginine decarboxylase, EC 4.1.1.19
   L-arginine + H+ -> agmatinium(2+) + CO2  (cytoplasm)
   Genes: JCM15754_RS01315

3. Agmantine deiminase, EC 3.5.3.12
   agmatinium(2+) + H2O -> N-Carbamoylputrescine + Ammonium  (cytoplasm)
   Genes: JCM15754_RS03840

4. methylthioadenosine nucleosidase, EC 3.2.2.16
   5-Methylthioadenosine + H2O -> 5-Methylthio-D-ribose + Adenine  (cytoplasm)
   Genes: JCM15754_RS08070 and JCM15754_RS08070

5. Spermidine acetyltransferase, EC 2.3.1.57
   Acetyl-CoA + Spermidine -> N(1)-acetylspermidinium(2+) + CoA + H+  (cytoplasm)
   Genes: JCM15754_RS10665

6. Spermidine acetyltransferase (N8), EC 2.3.1.57, 2.6.1.29
   Acetyl-CoA + Spermidine -> CoA + H+ + N(8)-acetylspermidinium(2+)  (cytoplasm)
   Genes: JCM15754_RS10665

Subsystem: Arginine and proline metabolism